# Arginine and proline metabolism - Tenacibaculum dicentrarchi
KEGG pathway tdi00330
Organism: Tenacibaculum dicentrarchi (Prokaryotes > Bacteria > Bacteroidota > Tenacibaculum)
Derived from the reference map by orthology, which does not show that the pathway is active here.
Class: Metabolism > Amino acid metabolism

Proline metabolism (module M00972, complete in this genome):
1) L-Ornithine <=> L-Glutamate 5-semialdehyde. L-Ornithine + 2-Oxoglutarate <=> L-Glutamate 5-semialdehyde + L-Glutamate (R00667, EC 2.6.1.13). Catalysed by ornithine--oxo-acid transaminase: rocD (AUW17_05865).
2) L-Glutamate 5-semialdehyde <=> (S)-1-Pyrroline-5-carboxylate. L-Glutamate 5-semialdehyde <=> (S)-1-Pyrroline-5-carboxylate + H2O (R03314). Non-enzymatic.
3) (S)-1-Pyrroline-5-carboxylate <=> L-Proline. L-Proline + NAD+ <=> (S)-1-Pyrroline-5-carboxylate + NADH + H+ (R01248, EC 1.5.1.2). Catalysed by pyrroline-5-carboxylate reductase: AUW17_00140. Alternatively: L-Proline + NADP+ <=> (S)-1-Pyrroline-5-carboxylate + NADPH + H+ (R01251, EC 1.5.1.2). Catalysed by pyrroline-5-carboxylate reductase: AUW17_00140.
4) L-Proline => (S)-1-Pyrroline-5-carboxylate. L-Proline + Quinone <=> (S)-1-Pyrroline-5-carboxylate + Hydroquinone (R01253, EC 1.5.5.2). Catalysed by proline dehydrogenase: AUW17_07440.

Polyamine biosynthesis, arginine => agmatine => putrescine => spermidine (module M00133, partly present):
1) L-Arginine => Agmatine. Reaction R00566. No gene is listed for this step.
2) Agmatine => Putrescine. Reaction R01157. No gene is listed for this step.
3) New starting compound: S-Adenosyl-L-methionine => S-Adenosylmethioninamine. S-Adenosyl-L-methionine + H+ <=> S-Adenosylmethioninamine + CO2 (R00178, EC 4.1.1.50). Catalysed by S-adenosylmethionine decarboxylase: AUW17_09235.
4) S-Adenosylmethioninamine + Putrescine => Spermidine. S-Adenosylmethioninamine + Putrescine <=> 5'-Methylthioadenosine + Spermidine (R01920, EC 2.5.1.16). Catalysed by spermidine synthase: AUW17_09240.

Further reactions:
- N4-Acetylaminobutanal => 4-Acetamidobutanoate. N4-Acetylaminobutanal + NAD+ + H2O <=> 4-Acetamidobutanoate + NADH + H+ (R05050, EC 1.2.1.3). Catalysed by aldehyde dehydrogenase (NAD+): AUW17_01310.
- L-Glutamate 5-semialdehyde => L-Glutamate. L-Glutamate 5-semialdehyde + NADP+ + H2O <=> L-Glutamate + NADPH + H+ (R13148, EC 1.2.1.88). Catalysed by 1-pyrroline-5-carboxylate dehydrogenase: AUW17_12145.
- L-Arginine => L-Ornithine. L-Arginine + H2O <=> L-Ornithine + Urea (R00551, EC 3.5.3.1). Catalysed by arginase: AUW17_04150.
- 4-Aminobutyraldehyde => 4-Aminobutanoate. 4-Aminobutyraldehyde + NADP+ + H2O <=> 4-Aminobutanoate + NADPH + H+ (R01986, EC 1.2.1.3). Catalysed by aldehyde dehydrogenase (NAD+): AUW17_01310.
- 4-Aminobutyraldehyde => 4-Aminobutanoate. 4-Aminobutyraldehyde + NAD+ + H2O <=> 4-Aminobutanoate + NADH + H+ (R02549, EC 1.2.1.3). Catalysed by aldehyde dehydrogenase (NAD+): AUW17_01310.
- Putrescine => N-Acetylputrescine. Acetyl-CoA + Putrescine <=> CoA + N-Acetylputrescine (R01154, EC 2.3.1.57). Catalysed by diamine N-acetyltransferase: AUW17_07895.
- L-Glutamate 5-semialdehyde => L-Glutamate. L-Glutamate 5-semialdehyde + NAD+ + H2O <=> L-Glutamate + NADH + H+ (R00245, EC 1.2.1.88). Catalysed by 1-pyrroline-5-carboxylate dehydrogenase: AUW17_12145.
- (S)-1-Pyrroline-5-carboxylate => L-Glutamate. (S)-1-Pyrroline-5-carboxylate + NAD+ + 2 H2O <=> L-Glutamate + NADH + H+ (R00707, EC 1.2.1.88). Catalysed by 1-pyrroline-5-carboxylate dehydrogenase: AUW17_12145.
- L-1-Pyrroline-3-hydroxy-5-carboxylate => Hydroxyproline. Hydroxyproline + NAD+ <=> L-1-Pyrroline-3-hydroxy-5-carboxylate + NADH + H+ (R03291, EC 1.5.1.2). Catalysed by pyrroline-5-carboxylate reductase: AUW17_00140.
- L-1-Pyrroline-3-hydroxy-5-carboxylate => Hydroxyproline. Hydroxyproline + NADP+ <=> L-1-Pyrroline-3-hydroxy-5-carboxylate + NADPH + H+ (R03293, EC 1.5.1.2). Catalysed by pyrroline-5-carboxylate reductase: AUW17_00140.
- L-4-Hydroxyglutamate semialdehyde => L-erythro-4-Hydroxyglutamate. L-erythro-4-Hydroxyglutamate + NADH + H+ <=> L-4-Hydroxyglutamate semialdehyde + NAD+ + H2O (R05051, EC 1.2.1.88). Catalysed by 1-pyrroline-5-carboxylate dehydrogenase: AUW17_12145.
- L-erythro-4-Hydroxyglutamate => (4R)-4-Hydroxy-2-oxoglutarate. L-erythro-4-Hydroxyglutamate + 2-Oxoglutarate <=> (4R)-4-Hydroxy-2-oxoglutarate + L-Glutamate (R05052, EC 2.6.1.1). Catalysed by aspartate aminotransferase: AUW17_12190, AUW17_06785.
- L-1-Pyrroline-3-hydroxy-5-carboxylate => L-erythro-4-Hydroxyglutamate. L-1-Pyrroline-3-hydroxy-5-carboxylate + NAD+ + 2 H2O <=> L-erythro-4-Hydroxyglutamate + NADH + H+ (R04444, EC 1.2.1.88). Catalysed by 1-pyrroline-5-carboxylate dehydrogenase: AUW17_12145.
- L-1-Pyrroline-3-hydroxy-5-carboxylate => L-erythro-4-Hydroxyglutamate. L-1-Pyrroline-3-hydroxy-5-carboxylate + NADP+ + 2 H2O <=> L-erythro-4-Hydroxyglutamate + NADPH + H+ (R04445, EC 1.2.1.88). Catalysed by 1-pyrroline-5-carboxylate dehydrogenase: AUW17_12145.
- L-Proline <=> D-Proline (R01255, EC 5.1.1.4). Catalysed by proline racemase: AUW17_01945.
- Peptide => L-Proline. Peptide + H2O <=> L-Proline + Peptide (R00135, EC 3.4.11.5). Catalysed by proline iminopeptidase: AUW17_04620.

Modules complete in this genome:
- Proline degradation, proline => glutamate (M00970)
- Proline metabolism (M00972)
